Siroheme biosynthesis in Tenacibaculum caenipelagi

Class: Porphyrin-containing compound metabolism. Proteins placed by automatic annotation (unreviewed entries).

Sub-pathway: sirohydrochlorin from precorrin-2
Step 1 of 1: precorrin-2 dehydrogenase (EC 1.3.1.76). Genes: DFQ07_1842 (A0A4R6TB60)
  precorrin-2 + NAD(+) = sirohydrochlorin + NADH + 2 H(+) [RHEA:15613]
